# RNA biosynthesis > organelle machinery > RNA polymerase activities > plastid-encoded RNA polymerase (PEP) complex > regulatory co-factor components > component TAC18

Organism: Brassica oleracea
Source: MapMan bin assignment (PLAZA 5.0)

Genes assigned to this bin (3):
- BolC4t23256H
- BolC4t23293H
- BolC4t27692H

Identifier: 15.6.1.2.3.8
Parent bin: RNA biosynthesis > organelle machinery > RNA polymerase activities > plastid-encoded RNA polymerase (PEP) complex > regulatory co-factor components
